One subsystem of EMBL GEMs Sanguibacter gelidistatuariae ISLP 3, a genome-scale metabolic model of Sanguibacter gelidistatuariae ISLP 3: 4 reactions and 3 genes.
The model file names no subsystems; reactions are grouped by the subsystem or pathway that their identifiers have in BiGG, VMH, KEGG or MetaCyc, so a group may be only a fragment of its pathway.

- NAD+ + R R 2 3 Butanediol <=> H+ + NADH + R Acetoin in the cytosol. R R  butanediol dehydrogenase (EC 1.1.1.4), encoded by WP_093185477.1.
- NAD+ + R Acetoin => H+ + NADH + Diacetyl in the cytosol. Acetoin dehydrogenase (EC 1.1.1.303), encoded by WP_093180886.1.
- NADP+ + R Acetoin => H+ + NADPH + Diacetyl in the cytosol. Acetoin dehydrogenase, encoded by WP_093180886.1.
- CO2 + H2O <=> H+ + Bicarbonate in the cytosol. HCO3 equilibration reaction (EC 4.2.1.1), encoded by WP_093182465.1 (can also be spontaneous).

Subsystem: Butanoate metabolism